One subsystem of AGORA2 Lysinibacillus fusiformis ZC1, a genome-scale metabolic model of Lysinibacillus fusiformis ZC1, version 2.01: 20 reactions and 15 genes.
Reactions are grouped by the subsystem they have in other AGORA2 strains.

1. 8-amino-7-oxononanoate synthase, EC 2.3.1.47
   L-alanine + proton + Pimeloyl-CoA <=> 8-Amino-7-oxononanoate + Carbon dioxide + Coenzyme A  (cytoplasm)

2. adenosylmethionine-8-amino-7-oxononanoate transaminase, EC 2.6.1.62
   8-Amino-7-oxononanoate + S-Adenosyl-L-methionine <=> S-Adenosyl-4-methylthio-2-oxobutanoate + 7,8-Diaminononanoate  (cytoplasm)
   Genes: 714961.3.2519.peg or 714961.3.3385.peg or 714961.3.4158.peg or 714961.3.640.peg

3. dethiobiotin synthase, EC 6.3.3.3
   ATP + Carbon dioxide + 7,8-Diaminononanoate => ADP + Dethiobiotin + 3 proton + hydrogenphosphate  (cytoplasm)
   Genes: 714961.3.3384.peg

4. Biotin synthase, EC 2.8.1.6
   S-Adenosyl-L-methionine + Dethiobiotin + Sulfur => Biotin + 5-Deoxyadenosine + proton + L-methionine  (cytoplasm)
   Genes: 714961.3.3387.peg

5. Biotin-amide amidohydrolase
   Biotin amide + Water <=> Biotin + Ammonium  (cytoplasm)
   Genes: BFZC1_RS12315 or BFZC1_RS04695

6. Biotin-[Acetyl Coenzyme A-Carboxylase] Ligase, EC 6.2.1.11, 6.3.4.10, 6.3.4.11, 6.3.4.15, 6.3.4.9
   ATP + Biotin + proton => Biotinyl-5-AMP + Diphosphate  (cytoplasm)
   Genes: WP_004229393.1 or WP_004225534.1

7. biotin-[acetyl-CoA-carboxylase] ligase, irreversible, EC 6.2.1.11, 6.3.4.9, 6.3.4.10, 6.3.4.11, 6.3.4.15
   Biotinyl-5-AMP + Diphosphate => ATP + Biotin + proton  (cytoplasm)
   Genes: WP_004229393.1 or WP_004225534.1

8. Holocarboxylase Synthestase (Biotin Protein Ligase)
   Apocarboxylase (Lys residue) + Biotinyl-5-AMP => AMP + Holocarboxylase (biotin covalent bound to Lys residue of apoC) + proton  (cytoplasm)
   Genes: WP_004229393.1 or WP_004225534.1

9. biotin-carboxyl-carrier-protein:carbon-dioxide ligase (ADP-forming)
   Holocarboxylase (biotin covalent bound to Lys residue of apoC) + ATP + Bicarbonate => ADP + Carboxybiotin-carboxyl-carrier protein + proton + hydrogenphosphate  (cytoplasm)
   Genes: (unknown gene and BFZC1_RS16250 and BFZC1_RS20310 and BFZC1_RS16245) or WP_004225748.1

10. Biotinidase (Biotin), EC 3.5.1.12
   Biocytin + Water => Biotin + L-lysine  (cytoplasm)
   Genes: BFZC1_RS04695 or BFZC1_RS12315

11. Malonyl-CoA methyltransferase BioC, EC 2.1.1.197
   S-Adenosyl-L-methionine + Malonyl-CoA => S-Adenosyl-L-homocysteine + Malonyl-CoA methyl ester  (cytoplasm)

12. Malonyl-CoA condensation catalyzed by FabH
   proton + Malonyl-[acyl-carrier protein] + Malonyl-CoA methyl ester => 3-ketoglutaryl-ACP methyl ester + Carbon dioxide + Coenzyme A  (cytoplasm)

13. 3-ketoacyl-ACP-reductase (FabG)
   3-ketoglutaryl-ACP methyl ester + proton + Nicotinamide adenine dinucleotide phosphate - reduced => 3-hydroxyglutaryl-ACP methyl ester + Nicotinamide adenine dinucleotide phosphate  (cytoplasm)

14. 3-hydroxyacyl-ACP-dehydratase (FabZ)
   3-hydroxyglutaryl-ACP methyl ester => Enoylglutaryl-ACP methyl ester + Water  (cytoplasm)

15. Enoyl-ACP-reductase (FabI)
   Enoylglutaryl-ACP methyl ester + proton + Nicotinamide adenine dinucleotide phosphate - reduced => Glutaryl-ACP methyl ester + Nicotinamide adenine dinucleotide phosphate  (cytoplasm)

16. Glutaryl-ACP condensation catalyzed by FabB or FabF
   Glutaryl-ACP methyl ester + proton + Malonyl-[acyl-carrier protein] => 3-ketopimeloyl-ACP methyl ester + acyl carrier protein + Carbon dioxide  (cytoplasm)

17. 3-ketoacyl-ACP-reductase (FabG)
   3-ketopimeloyl-ACP methyl ester + proton + Nicotinamide adenine dinucleotide phosphate - reduced => 3-hydroxypimeloyl-ACP methyl ester + Nicotinamide adenine dinucleotide phosphate  (cytoplasm)

18. 3-hydroxyacyl-ACP-dehydratase (FabZ)
   3-hydroxypimeloyl-ACP methyl ester => Enoylpimeloyl-ACP methyl ester + Water  (cytoplasm)

19. Enoyl-ACP-reductase (FabI)
   Enoylpimeloyl-ACP methyl ester + proton + Nicotinamide adenine dinucleotide phosphate - reduced => Nicotinamide adenine dinucleotide phosphate + Pimeloyl-ACP methyl ester  (cytoplasm)

20. Cleavage of ester from pimeloyl-ACP methyl ester (BioH), EC 3.1.1.85
   Water + Pimeloyl-ACP methyl ester => proton + methanol + Pimeloyl-ACP  (cytoplasm)
   Genes: 714961.3.2894_4.peg

Subsystem: Biotin metabolism